# Protein processing in endoplasmic reticulum - Cryptotermes secundus (drywood termite)
KEGG pathway csec04141
Organism: Cryptotermes secundus (drywood termite) (Eukaryotes > Animals > Insects > other Insecta)
Projected from a reference pathway through KEGG orthologs, so not all of it need apply to this organism.
Class: Genetic Information Processing > Folding, sorting and degradation

The endoplasmic reticulum (ER) is a subcellular organelle where proteins are folded with the help of lumenal chaperones. Newly synthesized peptides enter the ER via the sec61 pore and are glycosylated. Correctly folded proteins are packaged into transport vesicles that shuttle them to the Golgi complex. Misfolded proteins are retained within the ER lumen in complex with molecular chaperones. Proteins that are terminally misfolded bind to BiP and are directed toward degradation through the proteasome in a process called ER-associated degradation (ERAD). Accumulation of misfolded proteins in the ER causes ER stress and activates a signaling pathway called the unfolded protein response (UPR). In certain severe situations, however, the protective mechanisms activated by the UPR are not sufficient to restore normal ER function and cells die by apoptosis.

[Genes]
- Sec61alpha (111868460): protein transport protein Sec61 subunit alpha [K10956]
- Sec61beta (111869298): protein transport protein Sec61 subunit beta [K09481]
- Trp1 (111862143): translocation protein SEC62 [K12275]
- Sec63 (111866002): translocation protein SEC63 homolog isoform X1 [K09540]
- 111873199: dolichyl-diphosphooligosaccharide--protein glycosyltransferase subunit 1 [K12666]
- OstDelta (111868259): dolichyl-diphosphooligosaccharide--protein glycosyltransferase subunit 2 [K12667]
- Ost48 (111873554): dolichyl-diphosphooligosaccharide--protein glycosyltransferase 48 kDa subunit [K12670]
- Stt3B (111863084): dolichyl-diphosphooligosaccharide--protein glycosyltransferase subunit STT3B [K07151; EC 2.4.99.18]
- Stt3A (111874569): dolichyl-diphosphooligosaccharide--protein glycosyltransferase subunit STT3A [K07151; EC 2.4.99.18]
- Ostgamma (111862706): tumor suppressor candidate 3 [K19478]
- 111865029: LOW QUALITY PROTEIN: oligosaccharyltransferase complex subunit ostc-B [K26501]
- 111865530: protein KRTCAP2 homolog [K28202]
- GCS1 (111875707): mannosyl-oligosaccharide glucosidase isoform X3 [K01228; EC 3.2.1.106]
- alt (111872313): kinectin [K14000]
- Grp170 (111871724): hypoxia up-regulated protein 1 isoform X1 [K09486]
- Hsc70-3 (111865168): endoplasmic reticulum chaperone BiP [K09490; EC 5.6.1.10]
- shv (111872243): dnaJ homolog shv [K09517]
- 111862990: uncharacterized protein F54F2.9 [K09521]
